# Arginine and proline metabolism - Pseudomonas veronii
KEGG pathway pvr00330
Organism: Pseudomonas veronii (Prokaryotes > Bacteria > other Gammaproteobacteria > Pseudomonas)
The steps and any description are KEGG's general ones. This genome's genes are matched to them by orthology.
Class: Metabolism > Amino acid metabolism

[Arginine succinyltransferase pathway, arginine => glutamate (module M00879, complete in this genome)]
1) L-Arginine => N2-Succinyl-L-arginine. Succinyl-CoA + L-Arginine <=> CoA + N2-Succinyl-L-arginine (R00832, EC 2.3.1.109). Catalysed by arginine N-succinyltransferase: PverR02_24220, PverR02_24225.
2) N2-Succinyl-L-arginine => N2-Succinyl-L-ornithine. N2-Succinyl-L-arginine + 2 H2O <=> N2-Succinyl-L-ornithine + CO2 + 2 Ammonia (R04189, EC 3.5.3.23). Catalysed by succinylarginine dihydrolase: PverR02_24210.
3) N2-Succinyl-L-ornithine => N-Succinyl-L-glutamate 5-semialdehyde. N2-Succinyl-L-ornithine + 2-Oxoglutarate <=> N-Succinyl-L-glutamate 5-semialdehyde + L-Glutamate (R04217, EC 2.6.1.81). Catalysed by succinylornithine aminotransferase: PverR02_24230.
4) N-Succinyl-L-glutamate 5-semialdehyde => N-Succinyl-L-glutamate. N-Succinyl-L-glutamate 5-semialdehyde + NAD+ + H2O <=> N-Succinyl-L-glutamate + NADH + H+ (R05049, EC 1.2.1.71). Catalysed by succinylglutamic semialdehyde dehydrogenase: PverR02_24215.
5) N-Succinyl-L-glutamate => L-Glutamate. N-Succinyl-L-glutamate + H2O <=> L-Glutamate + Succinate (R00411, EC 3.5.1.96). Catalysed by succinylglutamate desuccinylase: PverR02_24200.

[Proline biosynthesis, glutamate => proline (module M00015, complete in this genome)]
1) L-Glutamate => L-Glutamyl 5-phosphate. ATP + L-Glutamate <=> ADP + L-Glutamyl 5-phosphate (R00239, EC 2.7.2.11). Catalysed by glutamate 5-kinase: PverR02_26340.
2) L-Glutamyl 5-phosphate => L-Glutamate 5-semialdehyde. L-Glutamate 5-semialdehyde + Orthophosphate + NADP+ <=> L-Glutamyl 5-phosphate + NADPH + H+ (R03313, EC 1.2.1.41). Catalysed by glutamate-5-semialdehyde dehydrogenase: PverR02_27780.
3) L-Glutamate 5-semialdehyde <=> (S)-1-Pyrroline-5-carboxylate. L-Glutamate 5-semialdehyde <=> (S)-1-Pyrroline-5-carboxylate + H2O (R03314). Non-enzymatic.
4) (S)-1-Pyrroline-5-carboxylate <=> L-Proline. L-Proline + NADP+ <=> (S)-1-Pyrroline-5-carboxylate + NADPH + H+ (R01251, EC 1.5.1.2). Catalysed by pyrroline-5-carboxylate reductase: PverR02_29545, PverR02_11895.

[Proline degradation, proline => glutamate (module M00970, complete in this genome)]
1) L-Proline => (S)-1-Pyrroline-5-carboxylate. L-Proline + Quinone <=> (S)-1-Pyrroline-5-carboxylate + Hydroquinone (R01253, EC 1.5.5.2). Catalysed by RHH-type transcriptional regulator, proline utilization regulon repressor / proline dehydrogenase / delta 1-pyrroline-5-carboxylate dehydrogenase: putA (PverR02_02325).
2) (S)-1-Pyrroline-5-carboxylate <=> L-Glutamate 5-semialdehyde. L-Glutamate 5-semialdehyde <=> (S)-1-Pyrroline-5-carboxylate + H2O (R03314). Non-enzymatic.
3) L-Glutamate 5-semialdehyde => L-Glutamate. L-Glutamate 5-semialdehyde + NADP+ + H2O <=> L-Glutamate + NADPH + H+ (R13148, EC 1.2.1.88). Catalysed by RHH-type transcriptional regulator, proline utilization regulon repressor / proline dehydrogenase / delta 1-pyrroline-5-carboxylate dehydrogenase: putA.

[Further reactions]
- L-Arginine => Agmatine. L-Arginine <=> Agmatine + CO2 (R00566, EC 4.1.1.19). Catalysed by arginine decarboxylase: PverR02_18060; arginine decarboxylase: PverR02_03150.
- N4-Acetylaminobutanal => 4-Acetamidobutanoate. N4-Acetylaminobutanal + NAD+ + H2O <=> 4-Acetamidobutanoate + NADH + H+ (R05050, EC 1.2.1.3). Catalysed by aldehyde dehydrogenase (NAD+): PverR02_12275, PverR02_20760, PverR02_09980.
- gamma-L-Glutamylputrescine => gamma-Glutamyl-gamma-aminobutyraldehyde. gamma-L-Glutamylputrescine + H2O + Oxygen <=> gamma-Glutamyl-gamma-aminobutyraldehyde + Ammonia + Hydrogen peroxide (R07415, EC 1.4.3.-). Catalysed by gamma-glutamylputrescine oxidase: PverR02_14440, PverR02_30535, PverR02_21455, PverR02_17795.
- (S)-1-Pyrroline-5-carboxylate <=> L-Proline. L-Proline + NAD+ <=> (S)-1-Pyrroline-5-carboxylate + NADH + H+ (R01248, EC 1.5.1.2). Catalysed by pyrroline-5-carboxylate reductase: PverR02_29545, PverR02_11895.
- L-Ornithine => Putrescine. L-Ornithine <=> Putrescine + CO2 (R00670, EC 4.1.1.17). Catalysed by ornithine decarboxylase: PverR02_04360.
- 4-Guanidinobutanamide => 4-Guanidinobutanoate. 4-Guanidinobutanamide + H2O <=> 4-Guanidinobutanoate + Ammonia (R03180, EC 3.5.1.4). Catalysed by amidase: amiE (PverR02_13360), PverR02_24320, PverR02_17145, PverR02_09805.
- 4-Guanidinobutanoate <=> 4-Aminobutanoate. 4-Guanidinobutanoate + H2O <=> 4-Aminobutanoate + Urea (R01990, EC 3.5.3.7). Catalysed by guanidinobutyrase: PverR02_22965.
- 4-Guanidinobutanal => 4-Guanidinobutanoate. 4-Guanidinobutanal + NAD+ + H2O <=> 4-Guanidinobutanoate + NADH + H+ (R03177, EC 1.2.1.54). Catalysed by 4-guanidinobutyraldehyde dehydrogenase / NAD-dependent aldehyde dehydrogenase: PverR02_14435, PverR02_30560.
- Agmatine => N-Carbamoylputrescine. Agmatine + H2O <=> N-Carbamoylputrescine + Ammonia (R01416, EC 3.5.3.12). Catalysed by agmatine deiminase: PverR02_01455.
- 4-Aminobutyraldehyde => 4-Aminobutanoate. 4-Aminobutyraldehyde + NADP+ + H2O <=> 4-Aminobutanoate + NADPH + H+ (R01986, EC 1.2.1.3). Catalysed by aldehyde dehydrogenase (NAD+): PverR02_12275, PverR02_20760, PverR02_09980.
- 4-Aminobutyraldehyde => 4-Aminobutanoate. 4-Aminobutyraldehyde + NAD+ + H2O <=> 4-Aminobutanoate + NADH + H+ (R02549, EC 1.2.1.19, 1.2.1.3, 1.2.1.-). Catalysed by aldehyde dehydrogenase (NAD+): PverR02_12275, PverR02_20760, PverR02_09980; aminobutyraldehyde dehydrogenase: PverR02_06270, PverR02_06295; 4-guanidinobutyraldehyde dehydrogenase / NAD-dependent aldehyde dehydrogenase: PverR02_14435, PverR02_30560.
- Putrescine => 4-Aminobutyraldehyde. Putrescine + 2-Oxoglutarate <=> 4-Aminobutyraldehyde + L-Glutamate (R01155, EC 2.6.1.82). Catalysed by putrescine aminotransferase: PverR02_15480.
- Putrescine => 4-Aminobutyraldehyde. Putrescine + Pyruvate <=> 4-Aminobutyraldehyde + L-Alanine (R08714, EC 2.6.1.113). Catalysed by putrescine---pyruvate transaminase: PverR02_29945.
- Carboxyspermidine => Spermidine. Carboxyspermidine <=> Spermidine + CO2 (R09081, EC 4.1.1.96). Catalysed by carboxynorspermidine decarboxylase: PverR02_17605.
- Creatinine <=> Creatine. Creatinine + H2O <=> Creatine (R01884, EC 3.5.2.10). Catalysed by creatinine amidohydrolase: PverR02_17530.
- Creatinine => N-Methylhydantoin. Creatinine + H2O <=> N-Methylhydantoin + Ammonia (R02922, EC 3.5.4.21). Catalysed by cytosine/creatinine deaminase: PverR02_10640.
- L-Glutamate 5-semialdehyde => L-Glutamate. L-Glutamate 5-semialdehyde + NAD+ + H2O <=> L-Glutamate + NADH + H+ (R00245, EC 1.2.1.88). Catalysed by RHH-type transcriptional regulator, proline utilization regulon repressor / proline dehydrogenase / delta 1-pyrroline-5-carboxylate dehydrogenase: putA.
- (S)-1-Pyrroline-5-carboxylate => L-Glutamate. (S)-1-Pyrroline-5-carboxylate + NAD+ + 2 H2O <=> L-Glutamate + NADH + H+ (R00707, EC 1.2.1.88). Catalysed by RHH-type transcriptional regulator, proline utilization regulon repressor / proline dehydrogenase / delta 1-pyrroline-5-carboxylate dehydrogenase: putA.
- L-1-Pyrroline-3-hydroxy-5-carboxylate => Hydroxyproline. Hydroxyproline + NAD+ <=> L-1-Pyrroline-3-hydroxy-5-carboxylate + NADH + H+ (R03291, EC 1.5.1.2). Catalysed by pyrroline-5-carboxylate reductase: PverR02_29545, PverR02_11895.
- L-1-Pyrroline-3-hydroxy-5-carboxylate => Hydroxyproline. Hydroxyproline + NADP+ <=> L-1-Pyrroline-3-hydroxy-5-carboxylate + NADPH + H+ (R03293, EC 1.5.1.2). Catalysed by pyrroline-5-carboxylate reductase: PverR02_29545, PverR02_11895.
- L-4-Hydroxyglutamate semialdehyde => L-erythro-4-Hydroxyglutamate. L-erythro-4-Hydroxyglutamate + NADH + H+ <=> L-4-Hydroxyglutamate semialdehyde + NAD+ + H2O (R05051, EC 1.2.1.88). Catalysed by RHH-type transcriptional regulator, proline utilization regulon repressor / proline dehydrogenase / delta 1-pyrroline-5-carboxylate dehydrogenase: putA.
- L-erythro-4-Hydroxyglutamate => (4R)-4-Hydroxy-2-oxoglutarate. L-erythro-4-Hydroxyglutamate + 2-Oxoglutarate <=> (4R)-4-Hydroxy-2-oxoglutarate + L-Glutamate (R05052, EC 2.6.1.1). Catalysed by aspartate aminotransferase: PverR02_22715.
- L-1-Pyrroline-3-hydroxy-5-carboxylate => L-erythro-4-Hydroxyglutamate. L-1-Pyrroline-3-hydroxy-5-carboxylate + NAD+ + 2 H2O <=> L-erythro-4-Hydroxyglutamate + NADH + H+ (R04444, EC 1.2.1.88). Catalysed by RHH-type transcriptional regulator, proline utilization regulon repressor / proline dehydrogenase / delta 1-pyrroline-5-carboxylate dehydrogenase: putA.
- L-1-Pyrroline-3-hydroxy-5-carboxylate => L-erythro-4-Hydroxyglutamate. L-1-Pyrroline-3-hydroxy-5-carboxylate + NADP+ + 2 H2O <=> L-erythro-4-Hydroxyglutamate + NADPH + H+ (R04445, EC 1.2.1.88). Catalysed by RHH-type transcriptional regulator, proline utilization regulon repressor / proline dehydrogenase / delta 1-pyrroline-5-carboxylate dehydrogenase: putA.
- L-Ornithine <=> L-Proline. L-Ornithine <=> L-Proline + Ammonia (R00671, EC 4.3.1.12). Catalysed by ornithine cyclodeaminase: PverR02_20305.
- Peptide => L-Proline. Peptide + H2O <=> L-Proline + Peptide (R00135, EC 3.4.11.5). Catalysed by proline iminopeptidase: PverR02_08440, PverR02_01920.
- Carboxynorspermidine => Norspermidine. Carboxynorspermidine <=> Norspermidine + CO2 (R09082, EC 4.1.1.96). Catalysed by carboxynorspermidine decarboxylase: PverR02_17605.

[Modules complete in this genome]
- Proline biosynthesis, glutamate => proline (M00015)
- Arginine succinyltransferase pathway, arginine => glutamate (M00879)
- Proline degradation, proline => glutamate (M00970)
